A KEGG organism pathway
Organism: Simplicispira suum (Prokaryotes > Bacteria > Betaproteobacteria > Simplicispira)
Genes are placed on KEGG's reference pathway by orthology. The organism may not use every step.

## Reaction sequence 1 (genes listed for only part of it)
1) Hydroxyproline <=> cis-4-Hydroxy-D-proline (R03296, EC 5.1.1.8). Catalysed by 4-hydroxyproline epimerase: C6571_14975.
2) cis-4-Hydroxy-D-proline => 1-Pyrroline-4-hydroxy-2-carboxylate. cis-4-Hydroxy-D-proline + Acceptor <=> 1-Pyrroline-4-hydroxy-2-carboxylate + Reduced acceptor (R11428, EC 1.5.99.-). Catalysed by D-hydroxyproline dehydrogenase subunit alpha: C6571_14960; D-hydroxyproline dehydrogenase subunit gamma: C6571_14965.
3) 1-Pyrroline-4-hydroxy-2-carboxylate => 2,5-Dioxopentanoate. 1-Pyrroline-4-hydroxy-2-carboxylate + H2O <=> 2,5-Dioxopentanoate + Ammonia (R02280, EC 3.5.4.22). Catalysed by 1-pyrroline-4-hydroxy-2-carboxylate deaminase: C6571_14985.
4) 2,5-Dioxopentanoate => 2-Oxoglutarate. Reaction R00264. No gene is listed for this step.

## Further reactions
  D-Arginine => 5-Guanidino-2-oxopentanoate. D-Arginine + Acceptor + H2O <=> 5-Guanidino-2-oxopentanoate + Ammonia + Reduced acceptor (R11018, EC 1.4.99.6). Catalysed by D-arginine dehydrogenase: C6571_07625.
  L-Alanine <=> D-Alanine (R00401, EC 5.1.1.1). Catalysed by alanine racemase: alr (C6571_06175).
  D-Alanine => D-Alanyl-D-alanine. ATP + 2 D-Alanine <=> ADP + Orthophosphate + D-Alanyl-D-alanine (R01150, EC 6.3.2.4). Catalysed by D-alanine-D-alanine ligase: C6571_04525.
  D-Alanine => O-D-Alanyl-poly(ribitol phosphate). ATP + D-Alanine + Poly(ribitol phosphate) <=> AMP + Diphosphate + O-D-Alanyl-poly(ribitol phosphate) (R02718, EC 6.1.1.13). Catalysed by D-alanine--poly(phosphoribitol) ligase subunit 1: C6571_11485; D-alanine--poly(phosphoribitol) ligase subunit 2: C6571_11490.
  D-Glutamate => 5-Oxo-D-proline. D-Glutamate <=> 5-Oxo-D-proline + H2O (R01583, EC 4.2.1.48). Catalysed by D-glutamate cyclase: C6571_14745.
  D-Glutamate => UDP-N-acetylmuramoyl-L-alanyl-D-glutamate. ATP + UDP-N-acetylmuramoyl-L-alanine + D-Glutamate <=> ADP + Orthophosphate + UDP-N-acetylmuramoyl-L-alanyl-D-glutamate (R02783, EC 6.3.2.9). Catalysed by UDP-N-acetylmuramoylalanine--D-glutamate ligase: C6571_04545.
  D-Serine <=> Pyruvate. D-Serine <=> Pyruvate + Ammonia (R00221, EC 4.3.1.18). Catalysed by D-serine dehydratase: C6571_07630.
  D-Phenylalanine => Phenylpyruvate. D-Phenylalanine + H2O + Quinone <=> Phenylpyruvate + Ammonia + Hydroquinone (R01374, EC 1.4.5.1). Catalysed by D-amino-acid dehydrogenase: C6571_01130, C6571_07490, C6571_10610, C6571_12045.
  D-Cysteine => Pyruvate. D-Cysteine + H2O <=> Hydrogen sulfide + Ammonia + Pyruvate (R01874, EC 4.4.1.15). Catalysed by D-cysteine desulfhydrase: C6571_00625.
  LL-2,6-Diaminoheptanedioate <=> meso-2,6-Diaminoheptanedioate (R02735, EC 5.1.1.7). Catalysed by diaminopimelate epimerase: C6571_04620.
  meso-2,6-Diaminoheptanedioate => L-Lysine. meso-2,6-Diaminoheptanedioate <=> L-Lysine + CO2 (R00451, EC 4.1.1.20). Catalysed by diaminopimelate decarboxylase: lysA (C6571_04110).

This pathway is D-Amino acid metabolism - Simplicispira suum.
KEGG pathway simp00470
Class: Metabolism > Metabolism of other amino acids
